Osmoregulated periplasmic glucan (OPG) biosynthesis in Marinomonas piezotolerans

Class: Glycan metabolism. Proteins placed by automatic annotation (unreviewed entries).

Other members. Genes: DN730_16445 (A0A370U5N3)
